MapMan bin: RNA processing > RNA modification > mRNA polyadenylation > poly(A) RNA polymerase activity > regulatory protein of poly(A) RNA polymerase activity
Species: Manihot esculenta
Database: MapMan bin assignment (MapMan store resource 540)
Identifier: 16.2.2.1.2
Parent bin: RNA processing > RNA modification > mRNA polyadenylation > poly(A) RNA polymerase activity

Genes assigned to this bin (6):
LOC110628145 manes.s051200 LOC110618872 LOC110630177 LOC110630669 LOC110618149
